Glycerophospholipid metabolism in Sphingobium yanoikuyae ATCC 51230

Class: Membrane lipid metabolism. Proteins placed by automatic annotation (unreviewed entries).

Member: glycerol-3-phosphate dehydrogenase [NAD(P)(+)] (EC 1.1.1.94); glycerol-3-phosphate dehydrogenase (NAD(+)) (EC 1.1.1.8). Genes: gpsA (HMPREF9718_01806, K9CQP5)
  sn-glycerol 3-phosphate + NAD(+) = dihydroxyacetone phosphate + NADH + H(+) [RHEA:11092]
  sn-glycerol 3-phosphate + NADP(+) = dihydroxyacetone phosphate + NADPH + H(+) [RHEA:11096]
